# beta-Lactam resistance - Paradevosia tibetensis
KEGG pathway yti01501
Organism: Paradevosia tibetensis (Prokaryotes > Bacteria > Alphaproteobacteria > Paradevosia)
The steps and any description are KEGG's general ones. This genome's genes are matched to them by orthology.
Class: Human Diseases > Drug resistance: antimicrobial

[Interactions and regulation (reference wiring, genes placed by orthology)]
- UDPMurNAc(oyl-L-Ala-D-gamma-Glu-L-Lys-D-Ala-D-Ala) inhibits FNA67_01775 [ampR].
- FNA67_17785 [nagZ]/FNA67_14380 [nagZ]/FNA67_02725 [nagZ] indirectly inhibits FNA67_01775 [ampR].
- FNA67_17700 [oxa] inhibits beta-Lactam antibiotics.
- beta-Lactam antibiotics inhibits FNA67_00030 [mrcA]/FNA67_11930 [mrcA]/FNA67_14800 [mrcA], FNA67_08115 [ftsI]/FNA67_14955 [ftsI] and the complex of FNA67_17145 [acrA] + FNA67_11505 [tolC]/FNA67_10165 [tolC].
- beta-Lactam antibiotics indirectly activates FNA67_03390 [oppA] group (FNA67_03390 [oppA], FNA67_18245 [oppA], FNA67_05870 [oppA], FNA67_03410 [oppB], FNA67_18240 [oppB], FNA67_03405 [oppC], FNA67_18235 [oppC], FNA67_03400 [oppD], FNA67_18230 [oppD], FNA67_03395 [oppF], FNA67_18225 [oppF]).
- FNA67_03390 [oppA] group indirectly activates FNA67_17785 [nagZ]/FNA67_14380 [nagZ]/FNA67_02725 [nagZ].

[Genes]
- FNA67_17785: glycoside hydrolase family 3 protein [K01207; EC 3.2.1.52]
- FNA67_14380: glycoside hydrolase family 3 protein [K01207; EC 3.2.1.52]
- FNA67_02725: glycoside hydrolase family 3 protein [K01207; EC 3.2.1.52]
- FNA67_01775: LysR family transcriptional regulator [K17850]
- FNA67_03390: peptide ABC transporter substrate-binding protein [K15580]
- FNA67_18245: peptide ABC transporter substrate-binding protein [K15580]
- FNA67_05870: peptide ABC transporter substrate-binding protein [K15580]
- FNA67_03410: ABC transporter permease [K15581]
- FNA67_18240: ABC transporter permease subunit [K15581]
- FNA67_03405: ABC transporter permease [K15582]
- FNA67_18235: ABC transporter permease subunit [K15582]
- FNA67_03400: ABC transporter ATP-binding protein [K15583]
- FNA67_18230: ABC transporter ATP-binding protein [K15583]
- FNA67_03395: ABC transporter ATP-binding protein [K10823]
- FNA67_18225: ATP-binding cassette domain-containing protein [K10823]
- FNA67_17145: efflux RND transporter periplasmic adaptor subunit [K03585]
- FNA67_11505: TolC family outer membrane protein [K12340]
- FNA67_10165: TolC family protein [K12340]
- FNA67_00030: PBP1A family penicillin-binding protein [K05366; EC 2.4.99.28, 3.4.16.4]
- FNA67_11930: penicillin-binding protein 1A [K05366; EC 2.4.99.28, 3.4.16.4]
- FNA67_14800: PBP1A family penicillin-binding protein [K05366; EC 2.4.99.28, 3.4.16.4]
- FNA67_08115: penicillin-binding protein 2 [K03587; EC 3.4.16.4]
- FNA67_14955: penicillin-binding protein 2 [K03587; EC 3.4.16.4]
- FNA67_17700: class D beta-lactamase [K17838; EC 3.5.2.6]
